Organism: Apophysomyces ossiformis. Proteins placed by automatic annotation (unreviewed entries).

Member: D-arabinono-1,4-lactone oxidase (EC 1.1.3.37). Genes: EC973_001463 (A0A8H7BP12)
  D-arabinono-1,4-lactone + O2 = dehydro-D-arabinono-1,4-lactone + H2O2 + H(+) [RHEA:23756]

Pathway: L-ascorbate biosynthesis (cofactor biosynthesis) in Apophysomyces ossiformis.
